Organism: Armillaria solidipes. Proteins placed by automatic annotation (unreviewed entries).

Sub-pathway: sirohydrochlorin from precorrin-2
Step 1 of 1: precorrin-2 dehydrogenase (EC 1.3.1.76). Genes: ARMSODRAFT_947217 (A0A2H3CNJ0)
  precorrin-2 + NAD(+) = sirohydrochlorin + NADH + 2 H(+) [RHEA:15613]

Pathway: siroheme biosynthesis (porphyrin-containing compound metabolism) in Armillaria solidipes.
